CTP biosynthesis via de novo pathway in Corynebacterium falsenii

Class: Pyrimidine metabolism. Proteins placed by automatic annotation (unreviewed entries).

Sub-pathway: UDP from UMP (UMPK route)
Step 1 of 1: UMP kinase (EC 2.7.4.22). Genes: pyrH (D3M95_06485, A0A418Q785)
  UMP + ATP = UDP + ADP [RHEA:24400]

Sub-pathway: CTP from UDP
Step 2 of 2: CTP synthase (glutamine hydrolyzing) (EC 6.3.4.2). Genes: pyrG (D3M95_10880, A0A418Q4L2)
  UTP + L-glutamine + ATP + H2O = CTP + L-glutamate + ADP + phosphate + 2 H(+) [RHEA:26426]
  L-glutamine + H2O = L-glutamate + NH4(+) [RHEA:15889]
  UTP + NH4(+) + ATP = CTP + ADP + phosphate + 2 H(+) [RHEA:16597]
